Hepatitis C - Gorilla gorilla gorilla (western lowland gorilla)
KEGG pathway ggo05160
Organism: Gorilla gorilla gorilla (western lowland gorilla) (Eukaryotes > Animals > Mammals > Primates)
The steps and any description are KEGG's general ones. This genome's genes are matched to them by orthology.
Class: Human Diseases > Infectious disease: viral

Interactions and regulation (reference wiring, genes placed by orthology):
- Key: -> activation, -| inhibition, => induced expression, =| repressed expression, --- binding, -+- dissociation, ..> indirect effect, -/- lost interaction, ... state change.
- 2-5A -> OAS1/OAS2/OAS3; RNASEL
- RIGI -> MAVS
- MAVS -> CHUK group (CHUK, IKBKB, IKBKG, 115932121 [IKBKG]) (indirect effect)
- MAVS --- TRAF3
- TRAF3 -> the complex of TBK1 + IKBKE (indirect effect)
- the complex of TBK1 + IKBKE -> IRF3/IRF7 (phosphorylation)
- IRF3/IRF7 => IFNA21 group (IFNA21, IFNA6, IFNA2, IFNA8, IFNB1, 101138981 [IFNA], 101139336 [IFNA], 101139713 [IFNA], 101140412 [IFNA], 101141543 [IFNA], 101142673 [IFNA], 115935827 [IFNA], 115935828 [IFNA], 115935829 [IFNA], 115935831 [IFNA], 115935832 [IFNA], 115935833 [IFNA], 115935834 [IFNA], 134756937 [IFNA]); IFNG; TNF; CXCL10
- CHUK group phosphorylates NFKBIA
- NFKB1/RELA -+- NFKBIA
- NFKB1/RELA => TNF; CXCL10
- EIF2AK2 -> IFIT1/IFIT1B; EIF2S1
- EIF2AK2 -> CHUK group (phosphorylation)
- IFIT1/IFIT1B -| EIF3E
- TLR3 -> TICAM1
- TICAM1 -> TRAF3; the complex of TRAF6 + RIPK1
- IFNA21 group -> the complex of IFNAR1 + IFNAR2
- the complex of IFNAR1 + IFNAR2 --- JAK1/TYK2
- JAK1/TYK2 -> STAT1/STAT2 (phosphorylation)
- STAT1/STAT2 --- IRF9
- IRF9 => OAS1/OAS2/OAS3; EIF2AK2; IFIT1/IFIT1B; IRF7; MX2/MX1; RSAD2
- SOCS3 -| STAT1/STAT2
- EGF -> EGFR
- EGFR --- GRB2
- GRB2 --- SOS1/SOS2
- SOS1/SOS2 -> HRAS/KRAS/NRAS
- HRAS/KRAS/NRAS -> BRAF/RAF1/ARAF
- BRAF/RAF1/ARAF -> MAP2K1/MAP2K2
- MAP2K1/MAP2K2 -> MAPK3/MAPK1 (phosphorylation)
- PIK3R3 group (PIK3R3, PIK3R1, PIK3R2, PIK3CA, PIK3CD, PIK3CB) -> Phosphatidylinositol-3,4,5-trisphosphate
- Phosphatidylinositol-3,4,5-trisphosphate -> AKT2/AKT3/AKT1 (phosphorylation)
- AKT2/AKT3/AKT1 -| GSK3B; BAD; CDKN1A (phosphorylation)
- GSK3B -| CTNNB1
- PPP2R1A group (PPP2R1A, PPP2R1B, PPP2R2A, PPP2R2D, PPP2R2B, PPP2R2C, PPP2CB, PPP2CA) -| STAT1/STAT2 (indirect effect)
- PIAS1 -| STAT1/STAT2
- YWHAB group (YWHAB, YWHAZ, YWHAQ, YWHAE, YWHAH, YWHAG, 101130550 [YWHAB_Q_Z], 115933339 [YWHAE], 115933773 [YWHAE]) -| BRAF/RAF1/ARAF
- TNF -> TNFRSF1A
- TNFRSF1A --- TRADD
- TRADD -> TRAF2; FADD
- TRAF2 -> CHUK group (indirect effect)
- CHUK group -> NFKBIA
- FADD -> CASP8
- CASP8 -> BID; CASP3
- BID -> BAX; BAK1
- BAK1 -> CYCS group (CYCS, 101126237 [CYC], 101129170 [CYC], 101146129 [CYC], 101152462 [CYC], 109023149 [CYC], 109025909 [CYC], 109027916 [CYC], 115932158 [CYC], 115933428 [CYC], 129524120 [CYC], 129526136 [CYC], 129526436 [CYC], 129527250 [CYC])
- CYCS group -> CASP9
- CASP9 -> CASP3
- BAX -> CYCS group
- TP53 => CDKN1A
- CDKN1A -| CDK2/CDK4/CDK6
- CDK2/CDK4/CDK6 -> RB1
- RB1 -+- E2F1/E2F2/E2F3
- PSME3 -> the complex of RXRA + NR1H3
- the complex of RXRA + NR1H3 => CCND1/101144860 [CCND1]; CDK4; MYC
- the complex of RXRA + PPARA => CCND1/101144860 [CCND1]; CDK4; MYC
- FASLG -> FAS
- FAS -> FADD
- CFLAR -| CASP8
- APAF1 --- CASP9

Genes:
- PIK3CA (101143811): phosphatidylinositol 4,5-bisphosphate 3-kinase catalytic subunit alpha isoform [K00922; EC 2.7.1.153]
- PIK3CD (101146434): phosphatidylinositol 4,5-bisphosphate 3-kinase catalytic subunit delta isoform isoform X1 [K00922; EC 2.7.1.153]
- PIK3CB (101152123): phosphatidylinositol 4,5-bisphosphate 3-kinase catalytic subunit beta isoform [K00922; EC 2.7.1.153]
- RNASEL (101124891): ribonuclease L [K01165]
- APAF1 (101135722): apoptotic protease-activating factor 1 isoform X1 [K02084]
- CDK4 (101147065): cyclin-dependent kinase 4 [K02089; EC 2.7.11.22]
- CDK6 (109023121): cyclin-dependent kinase 6 [K02091; EC 2.7.11.22]
- CTNNB1 (101138779): catenin beta-1 isoform X1 [K02105]
- BAD (101151128): bcl2-associated agonist of cell death [K02158]
- BAX (101152769): apoptosis regulator BAX isoform X3 [K02159]
- CASP3 (101126742): caspase-3 isoform X1 [K02187; EC 3.4.22.56]
- CDK2 (101134769): cyclin-dependent kinase 2 [K02206; EC 2.7.11.22]
- FADD (101134274): FAS-associated death domain protein [K02373]
- NFKB1 (101153465): nuclear factor NF-kappa-B p105 subunit isoform X1 [K02580]
- PIK3R3 (101129336): phosphatidylinositol 3-kinase regulatory subunit gamma isoform X1 [K02649]
- PIK3R1 (101130978): phosphatidylinositol 3-kinase regulatory subunit alpha isoform X2 [K02649]
- PIK3R2 (101135298): phosphatidylinositol 3-kinase regulatory subunit beta [K02649]
- HRAS (101136425): GTPase HRas isoform X1 [K02833]
- RIPK1 (101153833): receptor-interacting serine/threonine-protein kinase 1 isoform X1 [K02861; EC 2.7.11.1]
- GSK3B (101125534): glycogen synthase kinase-3 beta isoform X1 [K03083; EC 2.7.11.26]
- SOS1 (101130824): son of sevenless homolog 1 isoform X1 [K03099]
- SOS2 (101137539): son of sevenless homolog 2 [K03099]
- TNF (129534132): tumor necrosis factor [K03156]
- TNFRSF1A (101149216): tumor necrosis factor receptor superfamily member 1A [K03158]
- TRADD (101146975): tumor necrosis factor receptor type 1-associated DEATH domain protein isoform X1 [K03171]
- TRAF2 (101144745): TNF receptor-associated factor 2 isoform X1 [K03173; EC 2.3.2.27]
- TRAF3 (101136595): TNF receptor-associated factor 3 [K03174]
- TRAF6 (101152087): TNF receptor-associated factor 6 [K03175; EC 2.3.2.27]
- EIF2S1 (101129388): eukaryotic translation initiation factor 2 subunit 1 [K03237]
- EIF3E (101147509): translation initiation factor 3 subunit E [K03250]
- PPP2R1A (101142397): serine/threonine-protein phosphatase 2A 65 kDa regulatory subunit [K03456]
- PPP2R1B (101145146): serine/threonine-protein phosphatase 2A 65 kDa regulatory subunit [K03456]
- PPP2R2A (101129571): serine/threonine-protein phosphatase 2A 55 kDa regulatory subunit [K04354]
- PPP2R2D (101132841): LOW QUALITY PROTEIN: serine/threonine-protein phosphatase 2A 55 kDa regulatory subunit [K04354]
- PPP2R2B (101135043): serine/threonine-protein phosphatase 2A 55 kDa regulatory subunit [K04354]
- PPP2R2C (101140471): protein phosphatase 2, regulatory subunit B, gamma isoform X2 [K04354]
- EGF (101153700): pro-epidermal growth factor isoform X1 [K04357]
- EGFR (101126190): epidermal growth factor receptor isoform X1 [K04361; EC 2.7.10.1]
- GRB2 (101133976): growth factor receptor-bound protein 2 [K04364]
- BRAF (101145098): serine/threonine-protein kinase B-raf isoform X1 [K04365; EC 2.7.11.1]
- RAF1 (101136454): RAF proto-oncogene serine/threonine-protein kinase isoform X3 [K04366; EC 2.7.11.1]
- MAP2K1 (101132391): dual specificity mitogen-activated protein kinase kinase 1 isoform X1 [K04368; EC 2.7.12.2]
- MAP2K2 (101126885): dual specificity mitogen-activated protein kinase kinase 2 [K04369; EC 2.7.12.2]
- MAPK3 (101135988): LOW QUALITY PROTEIN: mitogen-activated protein kinase 3 [K04371; EC 2.7.11.24]
- MAPK1 (101140164): mitogen-activated protein kinase 1 [K04371; EC 2.7.11.24]
- MYC (101137026): myc proto-oncogene protein [K04377]
- PPP2CB (101125226): serine/threonine-protein phosphatase 2A catalytic subunit beta isoform [K04382; EC 3.1.3.16]
- PPP2CA (101152519): serine/threonine-protein phosphatase 2A catalytic subunit alpha isoform [K04382; EC 3.1.3.16]
- FASLG (101137781): tumor necrosis factor ligand superfamily member 6 isoform X1 [K04389]
- FAS (101152441): tumor necrosis factor receptor superfamily member 6 isoform X3 [K04390]
- CASP8 (101138898): caspase-8 isoform X1 [K04398; EC 3.4.22.61]
- CASP9 (101130414): caspase-9 isoform X1 [K04399; EC 3.4.22.62]
- TP53 (101133524): cellular tumor antigen p53 isoform X3 [K04451]
- AKT2 (101137723): RAC-beta serine/threonine-protein kinase isoform X1 [K04456; EC 2.7.11.1]
- AKT3 (101138019): RAC-gamma serine/threonine-protein kinase [K04456; EC 2.7.11.1]
- AKT1 (129526696): RAC-alpha serine/threonine-protein kinase [K04456; EC 2.7.11.1]
- CHUK (101137405): inhibitor of nuclear factor kappa-B kinase subunit alpha isoform X1 [K04467; EC 2.7.11.10]
- CCND1 (101130447): G1/S-specific cyclin-D1 [K04503]
- 101144860: G1/S-specific cyclin-D1 [K04503]
- IFNG (101151755): interferon gamma [K04687]
- STAT3 (101135038): signal transducer and activator of transcription 3 isoform X1 [K04692]
- IRF9 (101146951): interferon regulatory factor 9 isoform X4 [K04693]
- SOCS3 (101123839): suppressor of cytokine signaling 3 [K04696]
- PIAS1 (101142609): E3 SUMO-protein ligase PIAS1 isoform X2 [K04706; EC 2.3.2.-]
- CFLAR (101130329): CASP8 and FADD-like apoptosis regulator isoform X1 [K04724]
- BID (101142032): BH3-interacting domain death agonist [K04726]
- NFKBIA (101128204): NF-kappa-B inhibitor alpha [K04734]
- RELA (101150285): transcription factor p65 [K04735]
- IFNAR1 (101141158): interferon alpha/beta receptor 1 [K05130]
- IFNAR2 (101140784): interferon alpha/beta receptor 2 isoform X1 [K05131]
- TLR3 (101141488): toll-like receptor 3 precursor [K05401]
- TBK1 (101138038): serine/threonine-protein kinase TBK1 isoform X1 [K05410; EC 2.7.11.10]
- IRF3 (101144709): interferon regulatory factor 3 isoform X2 [K05411]
- IFNA21 (101137870): interferon alpha-21 [K05414]
- 101138981: interferon alpha-17 [K05414]
- 101139336: interferon alpha-16 [K05414]
- 101139713: interferon alpha-14 [K05414]
- 101140412: interferon alpha-5 [K05414]
- IFNA6 (101141176): interferon alpha-6 [K05414]
- 101141543: interferon alpha-1/13 [K05414]
- IFNA2 (101141916): interferon alpha-2 [K05414]
- IFNA8 (101142301): interferon alpha-8 [K05414]
- 101142673: interferon alpha-1/13 [K05414]
- 115935827: interferon alpha-4 [K05414]
- 115935828: interferon alpha-7 [K05414]
- 115935829: interferon alpha-4-like [K05414]
- 115935831: interferon alpha-16-like [K05414]
- 115935832: interferon alpha-7 [K05414]
- 115935833: interferon alpha-7 [K05414]
- 115935834: interferon alpha-7 [K05414]
- 134756937: interferon alpha [K05414]
- IFNB1 (101137136): interferon beta [K05415]
- TICAM1 (101143359): TIR domain-containing adapter molecule 1 [K05842]
- CLDN1 (101125788): claudin [K06087]
- CLDN9 (101126032): claudin [K06087]
- CLDN16 (101126144): claudin [K06087]
- CLDN20 (101126296): claudin [K06087]
- CLDN6 (101128804): claudin [K06087]
- CLDN5 (101131848): claudin [K06087]
- CLDN10 (101136349): claudin [K06087]
- CLDN19 (101141064): claudin [K06087]
- CLDN34 (101141909): claudin [K06087]
- CLDN18 (101143323): claudin [K06087]
- CLDN3 (101146648): claudin [K06087]
- CLDN4 (101147008): claudin [K06087]
- CLDN7 (101147107): claudin [K06087]
- CLDN17 (101147361): claudin [K06087]
- CLDN8 (101147727): claudin [K06087]
- 101150195: claudin [K06087]
- CLDN24 (101150557): claudin [K06087]
- CLDN15 (101150846): claudin [K06087]
- CLDN12 (101152168): claudin [K06087]
- CLDN2 (101152797): claudin [K06087]
- CLDN11 (101152852): claudin [K06087]
- CLDN25 (101153547): claudin [K06087]
- CLDN14 (109023051): claudin [K06087]
- CLDN23 (115935591): claudin [K06087]
- OCLN (101130240): occludin [K06088]
- CD81 (101145252): CD81 antigen [K06508]
- RB1 (101133237): retinoblastoma-associated protein isoform X1 [K06618]
- E2F3 (101138211): transcription factor E2F3 isoform X3 [K06620]
- CDKN1A (101126640): cyclin-dependent kinase inhibitor 1 isoform X1 [K06625]
- YWHAE (101153584): 14-3-3 protein epsilon isoform X1 [K06630]
- 115933339: 14-3-3 protein epsilon-like [K06630]
- 115933773: 14-3-3 protein epsilon-like [K06630]
- PSME3 (101131213): proteasome activator complex subunit 3 isoform X2 [K06698]
- IKBKB (101141659): inhibitor of nuclear factor kappa-B kinase subunit beta isoform X1 [K07209; EC 2.7.11.10]
- IKBKG (101145841): NF-kappa-B essential modulator isoform X1 [K07210]
- 115932121: NF-kappa-B essential modulator-like [K07210]
- IKBKE (101125384): inhibitor of nuclear factor kappa-B kinase subunit epsilon isoform X1 [K07211; EC 2.7.11.10]
- PPARA (101146658): peroxisome proliferator-activated receptor alpha [K07294]
- KRAS (101144039): GTPase KRas isoform X1 [K07827]
- NRAS (101146562): GTPase NRas [K07828]
- RXRA (101128749): retinoic acid receptor RXR-alpha isoform X2 [K08524]
- NR1H3 (101126697): oxysterols receptor LXR-alpha isoform X1 [K08536]
- 101126237: LOW QUALITY PROTEIN: cytochrome c 2-like [K08738]
- 101129170: cytochrome c-like [K08738]
- CYCS (101135431): cytochrome c [K08738]
- 101146129: cytochrome c [K08738]
- 101152462: cytochrome c-like [K08738]
- 109023149: cytochrome c [K08738]
- 109025909: cytochrome c [K08738]
- 109027916: cytochrome c-like [K08738]
- 115932158: cytochrome c-like [K08738]
- 115933428: cytochrome c [K08738]
- 129524120: cytochrome c [K08738]
- 129526136: cytochrome c [K08738]
- 129526436: cytochrome c [K08738]
- 129527250: cytochrome c [K08738]
- ARAF (101134493): serine/threonine-protein kinase A-Raf [K08845; EC 2.7.11.1]
- E2F2 (129533700): transcription factor E2F2 isoform X1 [K09389]
- IRF7 (101138881): interferon regulatory factor 7 isoform X2 [K09447]
- JAK1 (101133331): tyrosine-protein kinase JAK1 [K11217; EC 2.7.10.2]
- TYK2 (101129051): non-receptor tyrosine-protein kinase TYK2 isoform X1 [K11219; EC 2.7.10.2]
- STAT1 (101131770): signal transducer and activator of transcription 1-alpha/beta [K11220]
- STAT2 (101146695): signal transducer and activator of transcription 2 isoform X1 [K11221]
- LDLR (101124590): low-density lipoprotein receptor isoform X1 [K12473]
- RIGI (101135326): probable ATP-dependent RNA helicase DDX58 [K12646; EC 5.6.2.6]
- MAVS (101129182): mitochondrial antiviral-signaling protein [K12648]
- CXCL10 (101147442): C-X-C motif chemokine 10 [K12671]
- SCARB1 (101150667): scavenger receptor class B member 1 isoform X3 [K13885]
- BAK1 (101154455): bcl-2 homologous antagonist/killer isoform X2 [K14021]
- OAS1 (101128307): LOW QUALITY PROTEIN: 2'-5'-oligoadenylate synthase 1 [K14216; EC 2.7.7.84]
- OAS2 (101128904): 2'-5'-oligoadenylate synthase 2 [K14216; EC 2.7.7.84]
- OAS3 (101129249): 2'-5'-oligoadenylate synthase 3 isoform X2 [K14216; EC 2.7.7.84]
- IFIT1 (101127055): interferon-induced protein with tetratricopeptide repeats 1 [K14217]
- IFIT1B (101133466): interferon-induced protein with tetratricopeptide repeats 1 [K14217]
- MX2 (101132947): interferon-induced GTP-binding protein Mx2 [K14754]
- MX1 (101133302): interferon-induced GTP-binding protein Mx1 [K14754]
- RSAD2 (101140083): radical S-adenosyl methionine domain-containing protein 2 [K15045]
- EIF2AK2 (101133221): interferon-induced, double-stranded RNA-activated protein kinase [K16195; EC 2.7.11.1]
- YWHAB (101127872): 14-3-3 protein beta/alpha [K16197]
- 101130550: 14-3-3 protein zeta\/delta-like [K16197]
- YWHAZ (101151099): 14-3-3 protein zeta/delta [K16197]
- YWHAQ (101153424): 14-3-3 protein theta [K16197]
- YWHAH (101136746): 14-3-3 protein eta [K16198]
- YWHAG (101140780): 14-3-3 protein gamma [K16198]
- E2F1 (101137595): transcription factor E2F1 [K17454]
